Rictor
Organism: Rattus norvegicus (translated from human by orthology)
Identifier: A0A8I5ZNG4

Regulation collected from pathway and interaction resources:
1. Mtor acts on Rictor [ARN, BioGRID, HINT, HPRD, InnateDB, IntAct, KEGG, Lit-BM-17, PhosphoPoint, SPIKE, Wang; PMID 15268862, 15467718, 15718470, 15809305, 16603397, 16919458, 16962653, 17043309, 17277771, 17461779, 17545609, 17565979, 17599906, 17604271, 18030348, 18339839, 18411301, 18505677, 18566586, 18570873, 18614546, 18925875, 19114562, 19145465, 19446321, 21376236, 23953116, 20978191, 18566587, 19619545, 19875983, 21045808, 21343617, 22307628, 23263282, 24036451, 24375676, 27043084, 29567957, 33158864, 34519268, 35271311, 35926713, 16221682, 16183647, 17386266, 20427287, 21177249, 21321085, 22084251, 22285861, 22544753, 22990118, 23297343, 23872070, 25897075]
2. Rps6kb1 (Ribosomal protein S6 kinase beta-1) inhibits (majority of sources) or activates Rictor [ACSN, Lit-BM-17, PhosphoSite, REACH, RLIMS-P, SIGNOR, Sparser, Wang, dbPTM, iPTMnet; PMID 11108711, 12713446, 15905173, 16286006, 17052453, 17053147, 18423201, 19339977, 19720745, 20647036, 20832730, 21233202, 15809305, 25241761, 19995915, 20418915, 20501647, 20849387, 21269838, 21438886, 21487027, 21805467, 22010859, 22193713, 22196333, 22443084, 22484804, 23317821, 23544169, 23615631, 23639840, 23898460, 24856037, 25049885, 25242279, 25596749, 25610711, 25738366, 26356562, 26779402, 27197158, 28280521, 28315487, 28342808, 28700668, 31088250, 31277692, 32899613, 32899862, 33544134]
3. Akt1 (RAC-alpha serine/threonine-protein kinase) inhibits Rictor [ACSN, HINT, InnateDB, Lit-BM-17, PhosphoSite, iPTMnet; PMID 10722653, 10949026, 11274345, 11715018, 11756412, 11923280, 12408816, 15169778, 15808505, 16697215, 17052453, 17461779, 17680028, 18000759, 18372248, 18570873, 18636226, 18925875, 19143635, 19151919, 19568798, 19720745, 20027184, 20138985, 20214616, 20338997, 20398329, 20832730, 21157483, 21474067, 9812896, 15718470, 16603397, 18566587, 19402821, 21177249, 21343617, 22337773, 16919458, 17545609, 18411301, 18566586, 21339740, 22990118, 25241761]
4. Gsk3b inhibits Rictor [HINT, PhosphoSite, REACH, SIGNOR, Sparser, iPTMnet; PMID 21343617, 25897075, 21981278, 25880554, 34250734]
5. Rps6kb2 acts on Rictor [ACSN, PhosphoSite, iPTMnet; PMID 12713446, 20647036, 20832730, 20932932, 21233202]
6. Ilk acts on Rictor [InnateDB, IntAct, Lit-BM-17, REACH, Sparser; PMID 18327965, 18339839, 22310280]
7. Prkca acts on Rictor [ACSN; PMID 18851840, 20027184, 21474067]
8. F7FJ32 acts on Rictor [InnateDB, PhosphoSite, REACH, iPTMnet; PMID 18925875, 20849387]
9. Gsk3a (Glycogen synthase kinase-3 alpha) inhibits Rictor [PhosphoSite, SIGNOR, iPTMnet; PMID 25897075]
10. Tsc1 (Hamartin) activates Rictor [InnateDB, Wang; PMID 18411301]
11. Tsc2 activates Rictor [InnateDB, Wang; PMID 18411301]
12. A0A0G2JSI8 regulates transcription of Rictor [HTRIdb; PMID 20610535]
13. Foxp3 regulates transcription of Rictor [HTRIdb; PMID 20554955]
14. Binding partners, no direction known: A0A8I5ZSP3 [HINT, IntAct; PMID 19935711, 35271311]; Mapkap1 [HINT, InnateDB, KEGG, Lit-BM-17, Wang; PMID 17461779, 18505677, 18566587, 19875983, 21045808, 21343617, 21376236, 29567957, 33158864, 34519268, 35271311, 35926713, 16919458, 16962653, 17599906, 18030348, 18566586, 18614546, 18925875, 17043309, 18570873, 20832730, 21177249, 22084251]; Mlst8 [HINT, InnateDB, Lit-BM-17, Wang; PMID 17461779, 18505677, 21376236, 16919458, 17599906, 18030348, 18925875, 17565979, 22084251]; Prex1 [HINT, IntAct; PMID 17565979, 21339740]; Prr5 [InnateDB, KEGG, Wang; PMID 17461779, 17599906, 18925875]; Prr5l [HINT, InnateDB, Lit-BM-17; PMID 17461779, 18505677, 18030348, 21964062]; Tubb5 [HINT, InnateDB; PMID 17461779, 33961781]; Ywhaz [HINT, IntAct; PMID 19720745, 33961781, 35271311]